Protein lipoylation via exogenous pathway in Mus musculus

Class: Protein modification. Proteins placed by automatic annotation (unreviewed entries).

Sub-pathway: protein N(6)-(lipoyl)lysine from lipoate
Step 2 of 2: lipoyl amidotransferase (EC 2.3.1.200). Genes: Lipt1 (Q8C894)
  N(6)-[(R)-lipoyl]-L-lysyl-[glycine-cleavage complex H protein] + L-lysyl-[lipoyl-carrier protein] = L-lysyl-[glycine-cleavage complex H protein] + N(6)-[(R)-lipoyl]-L-lysyl-[lipoyl-carrier protein] [RHEA:16413]
  (R)-lipoyl-5'-AMP + L-lysyl-[lipoyl-carrier protein] = N(6)-[(R)-lipoyl]-L-lysyl-[lipoyl-carrier protein] + AMP + 2 H(+) [RHEA:20473]

Not placed at a step:
Other members. Genes: Lipt1 (D3Z093)
